Organism: Marchantia polymorpha
Source: MapMan bin assignment (PLAZA 5.0)

Genes assigned to this bin (4):
Mapoly0025s0005, Mapoly0028s0131, Mapoly0041s0066, Mapoly0148s0019

MapMan bin: Solute transport > carrier-mediated transport > DMT superfamily > solute transporter (TPPT)
Identifier: 24.2.1.7
Parent bin: Solute transport > carrier-mediated transport > DMT superfamily
